# Terpenoid backbone biosynthesis - Vibrio cidicii
KEGG pathway vcid00900
Organism: Vibrio cidicii (Prokaryotes > Bacteria > other Gammaproteobacteria > Vibrio)
Projected from a reference pathway through KEGG orthologs, so not all of it need apply to this organism.
Only part of this genome's gene assignments is listed here.
Class: Metabolism > Metabolism of terpenoids and polyketides

C10-C20 isoprenoid biosynthesis, bacteria (module M00364, partly present)
Step 1: Dimethylallyl diphosphate + Isopentenyl diphosphate => Geranyl diphosphate. Dimethylallyl diphosphate + Isopentenyl diphosphate <=> Diphosphate + Geranyl diphosphate (R01658, EC 2.5.1.1). Catalysed by farnesyl diphosphate synthase: ispA (ACSEYT_11190).
Step 2: Geranyl diphosphate + Isopentenyl diphosphate => trans,trans-Farnesyl diphosphate. Geranyl diphosphate + Isopentenyl diphosphate <=> Diphosphate + trans,trans-Farnesyl diphosphate (R02003, EC 2.5.1.10). Catalysed by farnesyl diphosphate synthase: ispA.
Step 3: trans,trans-Farnesyl diphosphate + Isopentenyl diphosphate => Geranylgeranyl diphosphate. Reaction R02061.

Further reactions
2-C-Methyl-D-erythritol 2,4-cyclodiphosphate => 1-Hydroxy-2-methyl-2-butenyl 4-diphosphate. 2-C-Methyl-D-erythritol 2,4-cyclodiphosphate + 2 Reduced ferredoxin <=> 1-Hydroxy-2-methyl-2-butenyl 4-diphosphate + H2O + 2 Oxidized ferredoxin (R08689, EC 1.17.7.1). Catalysed by (E)-4-hydroxy-3-methylbut-2-enyl-diphosphate synthase: ispG (ACSEYT_11560).
2-C-Methyl-D-erythritol 2,4-cyclodiphosphate => 1-Hydroxy-2-methyl-2-butenyl 4-diphosphate. 1-Hydroxy-2-methyl-2-butenyl 4-diphosphate + H2O + Oxidized flavodoxin <=> 2-C-Methyl-D-erythritol 2,4-cyclodiphosphate + Reduced flavodoxin (R10859, EC 1.17.7.3). Catalysed by (E)-4-hydroxy-3-methylbut-2-enyl-diphosphate synthase: ispG.
trans,trans-Farnesyl diphosphate => all-trans-Octaprenyl diphosphate. trans,trans-Farnesyl diphosphate + 5 Isopentenyl diphosphate <=> all-trans-Octaprenyl diphosphate + 5 Diphosphate (R09248, EC 2.5.1.90). Catalysed by octaprenyl-diphosphate synthase: ispB (ACSEYT_12800).
